GDP-L-fucose biosynthesis via de novo pathway in Aliidiomarina minuta

Class: Nucleotide-sugar biosynthesis. Proteins placed by automatic annotation (unreviewed entries).

Sub-pathway: GDP-L-fucose from GDP-alpha-D-mannose
Step 2 of 2: GDP-L-fucose synthase (EC 1.1.1.271). Genes: fcl (CWE09_05985, A0A432W882)
  GDP-beta-L-fucose + NADP(+) = GDP-4-dehydro-alpha-D-rhamnose + NADPH + H(+) [RHEA:18885]
